A KEGG organism pathway
Organism: Xanthobacter versatilis (Prokaryotes > Bacteria > Alphaproteobacteria > Xanthobacter)
Derived from the reference map by orthology, which does not show that the pathway is active here.

## Genes
- Xaut_1084: ABC-type nitrate/sulfonate/bicarbonate transport system [K15576]
- Xaut_2504: nitrate-binding protein nrtA precursor, periplasmic [K15576]
- Xaut_2617: ABC transporter nitrate-binding protein [K15576]
- Xaut_1083: binding-protein-dependent transport systems inner membrane component [K15577]
- Xaut_2503: nitrate ABC transporter, inner membrane subunit [K15577]
- Xaut_2618: nitrate ABC transporter, inner membrane subunit [K15577]
- Xaut_1082: nitrate ABC transporter, ATPase subunits [K15578; EC 7.3.2.4]

The pathway described above: Nitrogen metabolism - Xanthobacter versatilis
KEGG pathway xau00910
Class: Metabolism > Energy metabolism

The biological process of the nitrogen cycle is a complex interplay among different microorganisms catalyzing different reactions, where nitrogen is found in various oxidation states ranging from +5 in nitrate to -3 in ammonia. The core nitrogen cycle involves four reduction pathways and two oxidation pathways. Nitrogen fixation is the process of reducing atmospheric molecular nitrogen to ammonia, a biologically useful reduced form incorporated into amino acids and other vital compounds. The ability of fixing atmospheric nitrogen by the nitrogenase enzyme complex is present in restricted prokaryotes (diazotrophs). The other reduction pathways are assimilatory nitrate reduction and dissimilatory nitrate reduction both for conversion to ammonia, and denitrification. Denitrification is a respiration in which nitrate or nitrite is reduced as a terminal electron acceptor under low oxygen or anoxic conditions, producing gaseous nitrogen compounds (N2, NO and N2O) to the atmosphere. The two oxidation pathways are nitrification and anaerobic ammonium oxidation (anammox). Nitrification is the oxidation of ammonia (NH3) with oxygen into nitrite followed by the oxidation of nitrite into nitrate. The first step is performed by ammonia-oxidizing microorganisms (e.g., Nitrosomonas and Nitrosococcus) and the second step by nitrite-oxidizing microorganisms (e.g., Nitrobacter). Anammox is a biochemical process of oxidizing ammonium (NH4+) into dinitrogen gas (N2) using nitrite as an electron acceptor. It occurs in the anammoxosome, a membrane bound compartment inside the cytoplasm, of anammox bacteria (e.g., Planctomycetes).

## Modules complete in this genome
- Assimilatory nitrate reduction, nitrate => ammonia (M00531)
- Nitrogen fixation, nitrogen => ammonia (M00175)
